Nutrient uptake > transition metal homeostasis > uptake systems
Oryza sativa Japonica Group, MapMan bin assignment (MapMan store resource 541)

Identifier: 25.4.1
Parent bin: Nutrient uptake > transition metal homeostasis
Child terms with annotated genes: Nutrient uptake > transition metal homeostasis > uptake systems > reduction-based strategy (2); Nutrient uptake > transition metal homeostasis > uptake systems > chelation-based strategy (8)

Nutrient uptake > transition metal homeostasis > uptake systems > reduction-based strategy (2):
- LOC4335953 (ferric reduction oxidase 7, chloroplastic)
- LOC_Os04g48930

Nutrient uptake > transition metal homeostasis > uptake systems > chelation-based strategy (8):
GA20OX3, LOC4325106, LOC4332187, LOC4332607, LOC4332608, LOC4340176, LOC4344361, LOC9267778
